Purine biosynthesis in Amygdalobacter indicium CHIC02 1186E3-8

Genome GCF_029101565.1 (Clostridia); 5 of 20 orthologous groups present.

- PurB, Adenylosuccinate lyase (COG0015; EC 4.3.2.2): PYS61_RS00025 (WP_315571695.1, 432 aa)
  (1) N(6)-(1,2-dicarboxyethyl)-AMP = fumarate + AMP. (2) (2S)-2-[5-amino-1-(5-phospho-beta-D-ribosyl)imidazole-4-carboxamido]succinate = 5-amino-1-(5-phospho-beta-D-ribosyl)imidazole-4-carboxamide + fumarate
- PurA, Adenylosuccinate synthase (COG0104; EC 6.3.4.4): PYS61_RS00030 (WP_315568119.1, 431 aa)
  IMP + L-aspartate + GTP = N(6)-(1,2-dicarboxyethyl)-AMP + GDP + phosphate + 2 H(+)
- GuaB, IMP dehydrogenase/GMP reductase (COG0516; EC 1.1.1.205): PYS61_RS05045 (WP_315570786.1, 502 aa), PYS61_RS06095 (WP_315571614.1, 328 aa)
  IMP + NAD(+) + H2O = XMP + NADH + H(+)
- GuaA1, GMP synthase, glutamine amidotransferase domain (COG0518; EC 6.3.5.2): PYS61_RS05830 (WP_315572273.1, 513 aa)
  XMP + L-glutamine + ATP + H2O = GMP + L-glutamate + AMP + diphosphate + 2 H(+)
- GuaA2, GMP synthase, PP-ATPase domain/subunit (COG0519; EC 6.3.5.2): PYS61_RS05830 (WP_315572273.1, 513 aa)
  XMP + L-glutamine + ATP + H2O = GMP + L-glutamate + AMP + diphosphate + 2 H(+)
Not found in this genome: PurF (COG0034), PurD (COG0151), PurN (COG0299), PurT (COG0027), PurU (COG0788), PurL1 (COG0046), PurL2 (COG0047), PurS (COG1828), PurM (COG0150), PurK (COG0026), PurE (COG0041), PurC (COG0152), PurH (COG0138), PurP (COG1759), PurO (COG3363)
